Tetrahydrofolate interconversion in Cylindrobasidium torrendii FP15055 ss-10

Class: One-carbon metabolism. Proteins placed by automatic annotation (unreviewed entries).

Member: glycine hydroxymethyltransferase (EC 2.1.2.1). Genes: CYLTODRAFT_419038 (A0A0D7BM28)
  (6R)-5,10-methylene-5,6,7,8-tetrahydrofolate + glycine + H2O = (6S)-5,6,7,8-tetrahydrofolate + L-serine [RHEA:15481]
Member: formate--tetrahydrofolate ligase (EC 6.3.4.3). Genes: CYLTODRAFT_429761 (A0A0D7BMW1)
  (6S)-5,6,7,8-tetrahydrofolate + formate + ATP = (6R)-10-formyltetrahydrofolate + ADP + phosphate [RHEA:20221]
Other members. Genes: CYLTODRAFT_493792 (A0A0D7AYY9), CYLTODRAFT_418415 (A0A0D7BMT5)
